A KEGG organism pathway
Organism: Metamycoplasma hyosynoviae (Prokaryotes > Bacteria > Mycoplasmatota > Metamycoplasma)
The steps and any description are KEGG's general ones. This genome's genes are matched to them by orthology.

[Reaction sequence 1 (genes listed for only part of it)]
(1) CO2 + D-Ribulose 1,5-bisphosphate => 3-Phospho-D-glycerate. Reaction R00024. No gene is listed for this step.
(2) 3-Phospho-D-glycerate => 3-Phospho-D-glyceroyl phosphate. ATP + 3-Phospho-D-glycerate <=> ADP + 3-Phospho-D-glyceroyl phosphate (R01512, EC 2.7.2.3). Catalysed by phosphoglycerate kinase: MHSN_02470.
(3) 3-Phospho-D-glyceroyl phosphate => D-Glyceraldehyde 3-phosphate. D-Glyceraldehyde 3-phosphate + Orthophosphate + NAD+ <=> 3-Phospho-D-glyceroyl phosphate + NADH + H+ (R01061, EC 1.2.1.12). Catalysed by glyceraldehyde 3-phosphate dehydrogenase (phosphorylating): MHSN_01530.
(4) D-Glyceraldehyde 3-phosphate <=> Glycerone phosphate (R01015, EC 5.3.1.1). Catalysed by triosephosphate isomerase (TIM): MHSN_01880.
(5) D-Glyceraldehyde 3-phosphate + Glycerone phosphate => D-Fructose 1,6-bisphosphate. D-Fructose 1,6-bisphosphate <=> Glycerone phosphate + D-Glyceraldehyde 3-phosphate (R01068, EC 4.1.2.13). Catalysed by fructose-bisphosphate aldolase, class II: MHSN_00075.
(6) D-Fructose 1,6-bisphosphate => D-Fructose 6-phosphate. Reaction R00762. No gene is listed for this step.
(7) D-Fructose 6-phosphate + D-Glyceraldehyde 3-phosphate <=> D-Erythrose 4-phosphate + D-Xylulose 5-phosphate (R01067, EC 2.2.1.1). Catalysed by transketolase: MHSN_02650.
(8) D-Erythrose 4-phosphate + Glycerone phosphate => Sedoheptulose 1,7-bisphosphate. Sedoheptulose 1,7-bisphosphate <=> Glycerone phosphate + D-Erythrose 4-phosphate (R01829, EC 4.1.2.13). Catalysed by fructose-bisphosphate aldolase, class II: MHSN_00075.
(9) From the product of step 7: D-Erythrose 4-phosphate + D-Fructose 6-phosphate => Sedoheptulose 7-phosphate + D-Glyceraldehyde 3-phosphate. Reaction R08575. No gene is listed for this step.
(10) From the product of step 8: Sedoheptulose 1,7-bisphosphate => Sedoheptulose 7-phosphate. Reaction R01845. No gene is listed for this step.
(11) Sedoheptulose 7-phosphate + D-Glyceraldehyde 3-phosphate <=> D-Ribose 5-phosphate + D-Xylulose 5-phosphate (R01641, EC 2.2.1.1). Catalysed by transketolase: MHSN_02650.
(12) D-Ribose 5-phosphate <=> D-Ribulose 5-phosphate (R01056, EC 5.3.1.6). Catalysed by ribose 5-phosphate isomerase B: MHSN_00850.
(13) From the product of step 11: D-Xylulose 5-phosphate => D-Ribulose 5-phosphate. D-Ribulose 5-phosphate <=> D-Xylulose 5-phosphate (R01529, EC 5.1.3.1). Catalysed by ribulose-phosphate 3-epimerase: MHSN_00395.
(14) D-Ribulose 5-phosphate => D-Ribulose 1,5-bisphosphate. Reaction R01523. No gene is listed for this step.

Name of this pathway: Carbon fixation in photosynthetic organisms - Metamycoplasma hyosynoviae
KEGG pathway mhyv00710
Class: Metabolism > Energy metabolism
